MapMan bin: Multi-process regulation > phosphatidylinositol and inositol phosphate system > biosynthesis > inositol phosphate kinase activities
Species: Sorghum bicolor
Database: MapMan bin assignment (PLAZA 5.0)
Identifier: 27.5.1.5
Parent bin: Multi-process regulation > phosphatidylinositol and inositol phosphate system > biosynthesis
Child terms with annotated genes: Multi-process regulation > phosphatidylinositol and inositol phosphate system > biosynthesis > inositol phosphate kinase activities > inositol pentakisphosphate kinase (IPK1) (1); Multi-process regulation > phosphatidylinositol and inositol phosphate system > biosynthesis > inositol phosphate kinase activities > inositol polyphosphate multikinase (IPK2) (1); Multi-process regulation > phosphatidylinositol and inositol phosphate system > biosynthesis > inositol phosphate kinase activities > inositol polyphosphate kinase (ITPK) (5); Multi-process regulation > phosphatidylinositol and inositol phosphate system > biosynthesis > inositol phosphate kinase activities > inositol trisphosphate kinase (ITPK4) (1); Multi-process regulation > phosphatidylinositol and inositol phosphate system > biosynthesis > inositol phosphate kinase activities > bifunctional inositol pyrophosphate kinase and phosphatase (VIP) (2)

Multi-process regulation > phosphatidylinositol and inositol phosphate system > biosynthesis > inositol phosphate kinase activities > inositol pentakisphosphate kinase (IPK1) (1):
LOC110436526

Multi-process regulation > phosphatidylinositol and inositol phosphate system > biosynthesis > inositol phosphate kinase activities > inositol polyphosphate multikinase (IPK2) (1):
- LOC8059604 (inositol polyphosphate multikinase IPK2)

Multi-process regulation > phosphatidylinositol and inositol phosphate system > biosynthesis > inositol phosphate kinase activities > inositol polyphosphate kinase (ITPK) (5):
LOC8055098, LOC8055136, LOC8056852, LOC8059973, LOC8084482

Multi-process regulation > phosphatidylinositol and inositol phosphate system > biosynthesis > inositol phosphate kinase activities > inositol trisphosphate kinase (ITPK4) (1):
Sobic.002G266300

Multi-process regulation > phosphatidylinositol and inositol phosphate system > biosynthesis > inositol phosphate kinase activities > bifunctional inositol pyrophosphate kinase and phosphatase (VIP) (2):
LOC8054149 LOC8054701
